# Novobiocin biosynthesis - Actinotignum schaalii
KEGG pathway asg00401
Organism: Actinotignum schaalii (Prokaryotes > Bacteria > Actinomycetota > Actinotignum)
Genes are placed on KEGG's reference pathway by orthology. The organism may not use every step.
Class: Metabolism > Biosynthesis of other secondary metabolites

Reactions
* L-Tyrosine <=> 3-(4-Hydroxyphenyl)pyruvate. L-Tyrosine + 2-Oxoglutarate <=> 3-(4-Hydroxyphenyl)pyruvate + L-Glutamate (R00734, EC 2.6.1.1, 2.6.1.9). Catalysed by aspartate aminotransferase: FB03_04035; histidinol-phosphate aminotransferase: FB03_07350.
* Prephenate => 3-(4-Hydroxyphenyl)pyruvate. Prephenate + NAD+ <=> 3-(4-Hydroxyphenyl)pyruvate + CO2 + NADH + H+ (R01728, EC 1.3.1.12). Catalysed by prephenate dehydrogenase: FB03_02095.
